Thhalv10023643m.g targets
Eutrema salsugineum, PlantRegMap

Method: promoter scan with the factor's binding motif, no further support

Genes with the motif in their promoter (417):
Thhalv10028782m.g, Thhalv10006215m.g, Thhalv10002984m.g, Thhalv10008389m.g, Thhalv10018211m.g, Thhalv10029266m.g, Thhalv10018091m.g, Thhalv10007269m.g, Thhalv10003270m.g, Thhalv10005831m.g, Thhalv10002379m.g, Thhalv10016143m.g, Thhalv10019295m.g, Thhalv10000120m.g, Thhalv10012012m.g, Thhalv10013907m.g, Thhalv10011236m.g, Thhalv10011807m.g, Thhalv10022084m.g, Thhalv10024859m.g, Thhalv10020718m.g, Thhalv10000909m.g, Thhalv10027315m.g, Thhalv10002989m.g, Thhalv10018712m.g,
Thhalv10013434m.g, Thhalv10021839m.g, Thhalv10004493m.g, Thhalv10024359m.g, Thhalv10008758m.g, Thhalv10011597m.g, Thhalv10019947m.g, Thhalv10015900m.g, Thhalv10001371m.g, Thhalv10023157m.g, Thhalv10024063m.g, Thhalv10006477m.g, Thhalv10016159m.g, Thhalv10025222m.g, Thhalv10019263m.g, Thhalv10008025m.g, Thhalv10005289m.g, Thhalv10012829m.g, Thhalv10002045m.g, Thhalv10019638m.g, Thhalv10007675m.g, Thhalv10013116m.g, Thhalv10017482m.g, Thhalv10014934m.g, Thhalv10012294m.g,
Thhalv10001738m.g, Thhalv10001895m.g, Thhalv10020548m.g, Thhalv10029300m.g, Thhalv10015782m.g, Thhalv10017701m.g, Thhalv10007960m.g, Thhalv10000314m.g, Thhalv10009957m.g, Thhalv10013861m.g, Thhalv10007691m.g, Thhalv10018146m.g, Thhalv10022512m.g, Thhalv10017031m.g, Thhalv10027298m.g, Thhalv10012497m.g, Thhalv10000919m.g, Thhalv10017787m.g, Thhalv10004777m.g, Thhalv10026874m.g, Thhalv10005889m.g, Thhalv10000743m.g, Thhalv10004360m.g, Thhalv10018420m.g, Thhalv10002377m.g,
Thhalv10025847m.g, Thhalv10027170m.g, Thhalv10017044m.g, Thhalv10026089m.g, Thhalv10003032m.g, Thhalv10007545m.g, Thhalv10010177m.g, Thhalv10018391m.g, Thhalv10028915m.g, Thhalv10023990m.g, Thhalv10011556m.g, Thhalv10014325m.g, Thhalv10010821m.g, Thhalv10013325m.g, Thhalv10004376m.g, Thhalv10020261m.g, Thhalv10009838m.g, Thhalv10008167m.g, Thhalv10012900m.g, Thhalv10007466m.g, Thhalv10007678m.g, Thhalv10002098m.g, Thhalv10026761m.g, Thhalv10010670m.g, Thhalv10017004m.g,
Thhalv10021399m.g, Thhalv10012527m.g, Thhalv10006039m.g, Thhalv10025116m.g, Thhalv10003290m.g, Thhalv10010478m.g, Thhalv10013360m.g, Thhalv10011473m.g, Thhalv10027061m.g, Thhalv10025004m.g, Thhalv10001190m.g, Thhalv10007988m.g, Thhalv10026020m.g, Thhalv10007527m.g, Thhalv10015100m.g, Thhalv10005099m.g, Thhalv10007975m.g, Thhalv10024555m.g, Thhalv10023826m.g, Thhalv10001625m.g, Thhalv10002371m.g, Thhalv10017191m.g, Thhalv10029473m.g, Thhalv10027768m.g, Thhalv10000350m.g,
Thhalv10022151m.g, Thhalv10005154m.g, Thhalv10001065m.g, Thhalv10020241m.g, Thhalv10015461m.g, Thhalv10014388m.g, Thhalv10014726m.g, Thhalv10003544m.g, Thhalv10001810m.g, Thhalv10020201m.g, Thhalv10017137m.g, Thhalv10016987m.g, Thhalv10025843m.g, Thhalv10025944m.g, Thhalv10014751m.g, Thhalv10000203m.g, Thhalv10015968m.g, Thhalv10016607m.g, Thhalv10004828m.g, Thhalv10017014m.g, Thhalv10022656m.g, Thhalv10021021m.g, Thhalv10021553m.g, Thhalv10022361m.g, Thhalv10010546m.g,
Thhalv10018049m.g, Thhalv10012041m.g, Thhalv10000687m.g, Thhalv10009015m.g, Thhalv10022585m.g, Thhalv10002777m.g, Thhalv10004882m.g, Thhalv10003399m.g, Thhalv10010675m.g, Thhalv10011828m.g, Thhalv10016605m.g, Thhalv10008290m.g, Thhalv10022948m.g, Thhalv10015668m.g, Thhalv10017962m.g, Thhalv10010440m.g, Thhalv10018492m.g, Thhalv10017410m.g, Thhalv10014817m.g, Thhalv10025308m.g, Thhalv10018809m.g, Thhalv10020685m.g, Thhalv10021944m.g, Thhalv10017096m.g, Thhalv10013565m.g,
Thhalv10015011m.g, Thhalv10005214m.g, Thhalv10017464m.g, Thhalv10013982m.g, Thhalv10005387m.g, Thhalv10021096m.g, Thhalv10021688m.g, Thhalv10006443m.g, Thhalv10003994m.g, Thhalv10026167m.g, Thhalv10001177m.g, Thhalv10008753m.g, Thhalv10011942m.g, Thhalv10009969m.g, Thhalv10029170m.g, Thhalv10017750m.g, Thhalv10009448m.g, Thhalv10008965m.g, Thhalv10007899m.g, Thhalv10025902m.g, Thhalv10022949m.g, Thhalv10027670m.g, Thhalv10014782m.g, Thhalv10019391m.g, Thhalv10014965m.g,
Thhalv10006291m.g, Thhalv10016266m.g, Thhalv10028987m.g, Thhalv10029396m.g, Thhalv10012835m.g, Thhalv10002616m.g, Thhalv10003385m.g, Thhalv10026634m.g, Thhalv10000127m.g, Thhalv10010970m.g, Thhalv10015786m.g, Thhalv10014520m.g, Thhalv10009041m.g, Thhalv10010607m.g, Thhalv10019390m.g, Thhalv10022716m.g, Thhalv10029056m.g, Thhalv10026521m.g, Thhalv10003946m.g, Thhalv10009238m.g, Thhalv10001402m.g, Thhalv10011553m.g, Thhalv10010762m.g, Thhalv10006660m.g, Thhalv10009303m.g,
Thhalv10017980m.g, Thhalv10009023m.g, Thhalv10010089m.g, Thhalv10011508m.g, Thhalv10028216m.g, Thhalv10015023m.g, Thhalv10017711m.g, Thhalv10004927m.g, Thhalv10005720m.g, Thhalv10009552m.g, Thhalv10027665m.g, Thhalv10026690m.g, Thhalv10027191m.g, Thhalv10025365m.g, Thhalv10014966m.g, Thhalv10007747m.g, Thhalv10027177m.g, Thhalv10001571m.g, Thhalv10027284m.g, Thhalv10000671m.g, Thhalv10003094m.g, Thhalv10016656m.g, Thhalv10028875m.g, Thhalv10010579m.g, Thhalv10009776m.g,
Thhalv10007544m.g, Thhalv10015433m.g, Thhalv10024235m.g, Thhalv10006112m.g, Thhalv10028273m.g, Thhalv10005131m.g, Thhalv10003170m.g, Thhalv10008707m.g, Thhalv10012354m.g, Thhalv10009567m.g, Thhalv10016562m.g, Thhalv10015711m.g, Thhalv10008483m.g, Thhalv10028132m.g, Thhalv10005914m.g, Thhalv10019930m.g, Thhalv10022355m.g, Thhalv10012648m.g, Thhalv10026279m.g, Thhalv10009051m.g, Thhalv10019987m.g, Thhalv10014252m.g, Thhalv10013614m.g, Thhalv10017423m.g, Thhalv10008208m.g,
Thhalv10021740m.g, Thhalv10014660m.g, Thhalv10014686m.g, Thhalv10008479m.g, Thhalv10027021m.g, Thhalv10003523m.g, Thhalv10023605m.g, Thhalv10021936m.g, Thhalv10000173m.g, Thhalv10014436m.g, Thhalv10013879m.g, Thhalv10017113m.g, Thhalv10001728m.g, Thhalv10011184m.g, Thhalv10009975m.g, Thhalv10021143m.g, Thhalv10013341m.g, Thhalv10001468m.g, Thhalv10005763m.g, Thhalv10005929m.g, Thhalv10000515m.g, Thhalv10013126m.g, Thhalv10021570m.g, Thhalv10009321m.g, Thhalv10026989m.g,
Thhalv10005863m.g, Thhalv10001178m.g, Thhalv10016097m.g, Thhalv10009277m.g, Thhalv10017655m.g, Thhalv10012264m.g, Thhalv10022051m.g, Thhalv10007489m.g, Thhalv10002553m.g, Thhalv10012391m.g, Thhalv10002663m.g, Thhalv10001744m.g, Thhalv10008361m.g, Thhalv10028069m.g, Thhalv10018889m.g, Thhalv10000416m.g, Thhalv10014989m.g, Thhalv10026097m.g, Thhalv10005330m.g, Thhalv10002923m.g, Thhalv10014500m.g, Thhalv10009977m.g, Thhalv10006455m.g, Thhalv10010945m.g, Thhalv10004534m.g,
Thhalv10016668m.g, Thhalv10028289m.g, Thhalv10008600m.g, Thhalv10005506m.g, Thhalv10026232m.g, Thhalv10028714m.g, Thhalv10012284m.g, Thhalv10018788m.g, Thhalv10006260m.g, Thhalv10008026m.g, Thhalv10020112m.g, Thhalv10014702m.g, Thhalv10018021m.g, Thhalv10009997m.g, Thhalv10000258m.g, Thhalv10017912m.g, Thhalv10029286m.g, Thhalv10027966m.g, Thhalv10025342m.g, Thhalv10012121m.g, Thhalv10022244m.g, Thhalv10002510m.g, Thhalv10021080m.g, Thhalv10006654m.g, Thhalv10019076m.g,
Thhalv10016373m.g, Thhalv10002676m.g, Thhalv10023900m.g, Thhalv10014704m.g, Thhalv10021519m.g, Thhalv10022231m.g, Thhalv10025784m.g, Thhalv10001685m.g, Thhalv10024250m.g, Thhalv10013852m.g, Thhalv10017606m.g, Thhalv10026611m.g, Thhalv10004852m.g, Thhalv10015427m.g, Thhalv10003424m.g, Thhalv10016100m.g, Thhalv10014810m.g, Thhalv10027673m.g, Thhalv10011831m.g, Thhalv10020868m.g, Thhalv10028827m.g, Thhalv10016717m.g, Thhalv10020381m.g, Thhalv10021328m.g, Thhalv10028211m.g,
Thhalv10009745m.g, Thhalv10020683m.g, Thhalv10024200m.g, Thhalv10027080m.g, Thhalv10012150m.g, Thhalv10029517m.g, Thhalv10021235m.g, Thhalv10010221m.g, Thhalv10016800m.g, Thhalv10014998m.g, Thhalv10015049m.g, Thhalv10012406m.g, Thhalv10029363m.g, Thhalv10023274m.g, Thhalv10006266m.g, Thhalv10007176m.g, Thhalv10013465m.g, Thhalv10027505m.g, Thhalv10018870m.g, Thhalv10029201m.g, Thhalv10005581m.g, Thhalv10017837m.g, Thhalv10022385m.g, Thhalv10003118m.g, Thhalv10007006m.g,
Thhalv10001831m.g, Thhalv10003077m.g, Thhalv10028394m.g, Thhalv10017598m.g, Thhalv10015539m.g, Thhalv10006239m.g, Thhalv10000471m.g, Thhalv10006677m.g, Thhalv10004113m.g, Thhalv10008317m.g, Thhalv10009783m.g, Thhalv10009663m.g, Thhalv10009065m.g, Thhalv10027427m.g, Thhalv10011259m.g, Thhalv10000318m.g, Thhalv10013445m.g
